Organism: Metapseudomonas lalkuanensis. Proteins placed by automatic annotation (unreviewed entries).

Member: phosphogluconate dehydratase (EC 4.2.1.12). Genes: edd (FXN65_06565, A0A5J6QIW7)
  6-phospho-D-gluconate = 2-dehydro-3-deoxy-6-phospho-D-gluconate + H2O [RHEA:17277]

Pathway: Entner-Doudoroff pathway (carbohydrate metabolism) in Metapseudomonas lalkuanensis.
